Pathway: Linoleic acid metabolism - Onthophagus taurus (bull-headed dung beetle)
KEGG pathway otu00591
Organism: Onthophagus taurus (bull-headed dung beetle) (Eukaryotes > Animals > Insects > Coleoptera)
The steps and any description are KEGG's general ones. This genome's genes are matched to them by orthology.
Class: Metabolism > Lipid metabolism

[Reactions]
  Phosphatidylcholine => Linoleate. Phosphatidylcholine + H2O <=> 1-Acyl-sn-glycero-3-phosphocholine + Linoleate (R07064, EC 3.1.1.4). Catalysed by secretory phospholipase A2: 111414446, GXIVsPLA2 (111429046); calcium-independent phospholipase A2: 111414191, iPLA2-VIA (111423590).
  Linoleate => 9(10)-EpOME. Linoleate + Oxygen + NADPH + H+ <=> 9(10)-EpOME + NADP+ + H2O (R07055, EC 1.14.14.1). Catalysed by cytochrome P450 family 3 subfamily A: 111428189, 111428677, 139431449.
  Linoleate => 12(13)-EpOME. Linoleate + Oxygen + NADPH + H+ <=> 12(13)-EpOME + NADP+ + H2O (R07056, EC 1.14.14.1). Catalysed by cytochrome P450 family 3 subfamily A: 111428189, 111428677, 139431449.
